Pathway: Glycolysis / Gluconeogenesis - Chromobacterium phragmitis IIBBL 274-1
KEGG pathway chrb00010
Organism: Chromobacterium phragmitis IIBBL 274-1 (Prokaryotes > Bacteria > Betaproteobacteria > Chromobacterium)
The steps and any description are KEGG's general ones. This genome's genes are matched to them by orthology.
Class: Metabolism > Carbohydrate metabolism

Glycolysis is the process of converting glucose into pyruvate and generating small amounts of ATP (energy) and NADH (reducing power). It is a central pathway that produces important precursor metabolites: six-carbon compounds of glucose-6P and fructose-6P and three-carbon compounds of glycerone-P, glyceraldehyde-3P, glycerate-3P, phosphoenolpyruvate, and pyruvate. Acetyl-CoA, another important precursor metabolite, is produced by oxidative decarboxylation of pyruvate. When the enzyme genes of this pathway are examined in completely sequenced genomes, the reaction steps of three-carbon compounds from glycerone-P to pyruvate form a conserved core module, which is found in almost all organisms and which sometimes contains operon structures in bacterial genomes. Gluconeogenesis is a synthesis pathway of glucose from noncarbohydrate precursors. It is essentially a reversal of glycolysis with minor variations of alternative paths.

Glycolysis (Embden-Meyerhof pathway), glucose => pyruvate (module M00001, complete in this genome)
Step 1: alpha-D-Glucose => alpha-D-Glucose 6-phosphate. ATP + alpha-D-Glucose <=> ADP + alpha-D-Glucose 6-phosphate (R01786, EC 2.7.1.2). Catalysed by glucokinase: DK843_14230.
Step 2: alpha-D-Glucose 6-phosphate <=> D-Fructose 6-phosphate (R13199, EC 5.3.1.9). Catalysed by glucose-6-phosphate isomerase: DK843_02090, DK843_14240.
Step 3: D-Fructose 6-phosphate => D-Fructose 1,6-bisphosphate. ATP + D-Fructose 6-phosphate <=> ADP + D-Fructose 1,6-bisphosphate (R00756, EC 2.7.1.11). Catalysed by ATP-dependent phosphofructokinase / diphosphate-dependent phosphofructokinase: DK843_21485.
Step 4: D-Fructose 1,6-bisphosphate <=> Glycerone phosphate + D-Glyceraldehyde 3-phosphate (R01068, EC 4.1.2.13). Catalysed by fructose-bisphosphate aldolase, class II: DK843_13970.
Step 5: Glycerone phosphate <=> D-Glyceraldehyde 3-phosphate. D-Glyceraldehyde 3-phosphate <=> Glycerone phosphate (R01015, EC 5.3.1.1). Catalysed by triosephosphate isomerase (TIM): DK843_17650.
Step 6: D-Glyceraldehyde 3-phosphate <=> 3-Phospho-D-glyceroyl phosphate. D-Glyceraldehyde 3-phosphate + Orthophosphate + NAD+ <=> 3-Phospho-D-glyceroyl phosphate + NADH + H+ (R01061, EC 1.2.1.12). Catalysed by glyceraldehyde 3-phosphate dehydrogenase (phosphorylating): DK843_07440, gap (DK843_11985), gap (DK843_13950).
Step 7: 3-Phospho-D-glyceroyl phosphate <=> 3-Phospho-D-glycerate. ATP + 3-Phospho-D-glycerate <=> ADP + 3-Phospho-D-glyceroyl phosphate (R01512, EC 2.7.2.3). Catalysed by phosphoglycerate kinase: pgk (DK843_13955).
Step 8: 3-Phospho-D-glycerate <=> 2-Phospho-D-glycerate. 2-Phospho-D-glycerate <=> 3-Phospho-D-glycerate (R01518, EC 5.4.2.11, 5.4.2.12). Catalysed by 2,3-bisphosphoglycerate-independent phosphoglycerate mutase: DK843_07165; 2,3-bisphosphoglycerate-dependent phosphoglycerate mutase: DK843_06315.
Step 9: 2-Phospho-D-glycerate <=> Phosphoenolpyruvate. 2-Phospho-D-glycerate <=> Phosphoenolpyruvate + H2O (R00658, EC 4.2.1.11). Catalysed by enolase 1/2/3: DK843_07715.
Step 10: Phosphoenolpyruvate => Pyruvate. ATP + Pyruvate <=> ADP + Phosphoenolpyruvate (R00200, EC 2.7.1.40). Catalysed by pyruvate kinase: pyk (DK843_13650).

Pyruvate oxidation, pyruvate => acetyl-CoA (module M00307, complete in this genome)
Step 1: Pyruvate + Thiamin diphosphate => 2-(alpha-Hydroxyethyl)thiamine diphosphate. Pyruvate + Thiamin diphosphate <=> 2-(alpha-Hydroxyethyl)thiamine diphosphate + CO2 (R00014, EC 1.2.4.1). Catalysed by pyruvate dehydrogenase E1 component: aceE (DK843_12240).
Step 2: 2-(alpha-Hydroxyethyl)thiamine diphosphate + Enzyme N6-(lipoyl)lysine <=> [Dihydrolipoyllysine-residue acetyltransferase] S-acetyldihydrolipoyllysine + Thiamin diphosphate (R03270, EC 1.2.4.1). Catalysed by pyruvate dehydrogenase E1 component: aceE.
Step 3: [Dihydrolipoyllysine-residue acetyltransferase] S-acetyldihydrolipoyllysine <=> Acetyl-CoA + Enzyme N6-(dihydrolipoyl)lysine. Acetyl-CoA + Enzyme N6-(dihydrolipoyl)lysine <=> CoA + [Dihydrolipoyllysine-residue acetyltransferase] S-acetyldihydrolipoyllysine (R02569, EC 2.3.1.12). Catalysed by pyruvate dehydrogenase E2 component (dihydrolipoyllysine-residue acetyltransferase): aceF (DK843_12235).
* Alternative to steps 1-3: Pyruvate => Acetyl-CoA. Pyruvate + CoA + NAD+ <=> Acetyl-CoA + CO2 + NADH + H+ (R00209, EC 1.2.1.104). Catalysed by pyruvate dehydrogenase E1 component: aceE; dihydrolipoyl dehydrogenase: DK843_00430, lpdA (DK843_12230), lpdA (DK843_18380); pyruvate dehydrogenase E2 component (dihydrolipoyllysine-residue acetyltransferase): aceF.
Step 4: Enzyme N6-(dihydrolipoyl)lysine <=> Enzyme N6-(lipoyl)lysine. Enzyme N6-(dihydrolipoyl)lysine + NAD+ <=> Enzyme N6-(lipoyl)lysine + NADH + H+ (R07618, EC 1.8.1.4). Catalysed by dihydrolipoyl dehydrogenase: DK843_00430, lpdA.

Further reactions
* D-Fructose 1,6-bisphosphate => D-Fructose 6-phosphate. D-Fructose 1,6-bisphosphate + H2O <=> D-Fructose 6-phosphate + Orthophosphate (R00762, EC 3.1.3.11). Catalysed by fructose-1,6-bisphosphatase I: DK843_02365.
* alpha-D-Glucose <=> beta-D-Glucose (R01602, EC 5.1.3.3). Catalysed by aldose 1-epimerase: DK843_20110.
* beta-D-Glucose => beta-D-Glucose 6-phosphate. ATP + beta-D-Glucose <=> ADP + beta-D-Glucose 6-phosphate (R01600, EC 2.7.1.2). Catalysed by glucokinase: DK843_14230.
* alpha-D-Glucose 6-phosphate <=> beta-D-Glucose 6-phosphate (R02739, EC 5.1.3.15, 5.3.1.9). Catalysed by glucose-6-phosphate 1-epimerase: DK843_13310; glucose-6-phosphate isomerase: DK843_02090, DK843_14240.
* alpha-D-Glucose 6-phosphate <=> beta-D-Fructose 6-phosphate (R02740, EC 5.3.1.9). Catalysed by glucose-6-phosphate isomerase: DK843_02090, DK843_14240.
* D-Fructose 6-phosphate <=> D-Fructose 1,6-bisphosphate. Diphosphate + D-Fructose 6-phosphate <=> Orthophosphate + D-Fructose 1,6-bisphosphate (R00764, EC 2.7.1.90). Catalysed by ATP-dependent phosphofructokinase / diphosphate-dependent phosphofructokinase: DK843_21485.
* Pyruvate <=> Phosphoenolpyruvate. ATP + Pyruvate + H2O <=> AMP + Phosphoenolpyruvate + Orthophosphate (R00199, EC 2.7.9.2). Catalysed by pyruvate, water dikinase: DK843_09105.
* Acetate => Acetyl-CoA. ATP + Acetate + CoA <=> AMP + Diphosphate + Acetyl-CoA (R00235, EC 6.2.1.1). Catalysed by acetyl-CoA synthetase: acs (DK843_06565).
* Acetaldehyde <=> Acetate. Acetaldehyde + NAD+ + H2O <=> Acetate + NADH + H+ (R00710, EC 1.2.1.3). Catalysed by alcohol / (R,R)-butanediol / aldehyde dehydrogenase: DK843_00510.
* Acetaldehyde <=> Acetate. Acetaldehyde + NADP+ + H2O <=> Acetate + NADPH + H+ (R00711, EC 1.2.1.-). Catalysed by aldehyde dehydrogenase: DK843_12925.
* Ethanol <=> Acetaldehyde. Ethanol + NAD+ <=> Acetaldehyde + NADH + H+ (R00754, EC 1.1.1.1). Catalysed by S-(hydroxymethyl)glutathione dehydrogenase / alcohol dehydrogenase: DK843_11180; acetaldehyde dehydrogenase / alcohol dehydrogenase: DK843_18685; alcohol dehydrogenase: DK843_03540; alcohol / (R,R)-butanediol / aldehyde dehydrogenase: DK843_00510.
* D-Glucose 1-phosphate => alpha-D-Glucose. D-Glucose 1-phosphate + H2O <=> alpha-D-Glucose + Orthophosphate (R00947, EC 3.1.3.10). Catalysed by glucose-1-phosphatase: DK843_05340.
* D-Glucose 1-phosphate <=> alpha-D-Glucose 6-phosphate (R00959, EC 5.4.2.2). Catalysed by phosphomannomutase / phosphoglucomutase: DK843_00840.
* D-Glucose => alpha-D-Glucose 6-phosphate. Protein N(pi)-phospho-L-histidine + D-Glucose <=> Protein histidine + alpha-D-Glucose 6-phosphate (R02738, EC 2.7.1.199). Catalysed by glucose PTS system EIICB or EIICBA component: DK843_17845.

Other genes on the map
* DK843_05100: alcohol dehydrogenase [K06150; EC 1.1.99.3]

Compounds on the reference map, across all species
Pyruvate; Acetyl-CoA; D-Glucose; Acetate; Oxaloacetate; Thiamin diphosphate; Phosphoenolpyruvate; Acetaldehyde; D-Fructose 6-phosphate; D-Glucose 1-phosphate; Glycerone phosphate; D-Glyceraldehyde 3-phosphate; (S)-Lactate; 3-Phospho-D-glycerate; beta-D-Glucose; 3-Phospho-D-glyceroyl phosphate; alpha-D-Glucose; D-Fructose 1,6-bisphosphate; Ethanol; 2-Phospho-D-glycerate; alpha-D-Glucose 6-phosphate; 2,3-Bisphospho-D-glycerate; beta-D-Glucose 6-phosphate; Salicin; 2-(alpha-Hydroxyethyl)thiamine diphosphate; Arbutin; Arbutin 6-phosphate; Salicin 6-phosphate; Enzyme N6-(lipoyl)lysine; Enzyme N6-(dihydrolipoyl)lysine; [Dihydrolipoyllysine-residue acetyltransferase] S-acetyldihydrolipoyllysine

Modules complete in this genome
* Glycolysis, core module involving three-carbon compounds (M00002)
* Glycolysis (Embden-Meyerhof pathway), glucose => pyruvate (M00001)
* Pyruvate oxidation, pyruvate => acetyl-CoA (M00307)

Related pathways
* Citrate cycle (TCA cycle); Pentose phosphate pathway; Starch and sucrose metabolism; Pyruvate metabolism; Propanoate metabolism; Carbon fixation by Calvin cycle
